Organism: Aquisalinus flavus. Proteins placed by automatic annotation (unreviewed entries).

Member: tRNA (guanine(46)-N(7))-methyltransferase (EC 2.1.1.33). Genes: trmB (GCM10011342_25990, A0A8J2V263)
  guanosine(46) in tRNA + S-adenosyl-L-methionine = N(7)-methylguanosine(46) in tRNA + S-adenosyl-L-homocysteine [RHEA:42708]

Pathway: N(7)-methylguanine-tRNA biosynthesis (trna modification) in Aquisalinus flavus.
